Pathway: Lysine biosynthesis - Utexia brackfieldae
KEGG pathway ubr00300
Organism: Utexia brackfieldae (Prokaryotes > Bacteria > other Gammaproteobacteria > Utexia)
Genes are placed on KEGG's reference pathway by orthology. The organism may not use every step.
Only part of this genome's gene assignments is listed here.
Class: Metabolism > Amino acid metabolism

Lysine biosynthesis, succinyl-DAP pathway, aspartate => lysine (module M00016, complete in this genome)
1. L-Aspartate => 4-Phospho-L-aspartate. ATP + L-Aspartate <=> ADP + 4-Phospho-L-aspartate (R00480, EC 2.7.2.4). Catalysed by aspartate kinase: lysC (RHO15_00085); bifunctional aspartokinase / homoserine dehydrogenase 1: thrA (RHO15_02895).
2. 4-Phospho-L-aspartate => L-Aspartate 4-semialdehyde. L-Aspartate 4-semialdehyde + Orthophosphate + NADP+ <=> 4-Phospho-L-aspartate + NADPH + H+ (R02291, EC 1.2.1.11). Catalysed by aspartate-semialdehyde dehydrogenase: asd (RHO15_00745).
3. L-Aspartate 4-semialdehyde => (2S,4S)-4-Hydroxy-2,3,4,5-tetrahydrodipicolinate. L-Aspartate 4-semialdehyde + Pyruvate <=> (2S,4S)-4-Hydroxy-2,3,4,5-tetrahydrodipicolinate + H2O (R10147, EC 4.3.3.7). Catalysed by 4-hydroxy-tetrahydrodipicolinate synthase: dapA (RHO15_07945).
4. (2S,4S)-4-Hydroxy-2,3,4,5-tetrahydrodipicolinate => 2,3,4,5-Tetrahydrodipicolinate. 2,3,4,5-Tetrahydrodipicolinate + NAD+ + H2O <=> (2S,4S)-4-Hydroxy-2,3,4,5-tetrahydrodipicolinate + NADH + H+ (R04198, EC 1.17.1.8). Catalysed by 4-hydroxy-tetrahydrodipicolinate reductase: dapB (RHO15_05310). Alternatively: 2,3,4,5-Tetrahydrodipicolinate + NADP+ + H2O <=> (2S,4S)-4-Hydroxy-2,3,4,5-tetrahydrodipicolinate + NADPH + H+ (R04199, EC 1.17.1.8). Catalysed by 4-hydroxy-tetrahydrodipicolinate reductase: dapB.
5. 2,3,4,5-Tetrahydrodipicolinate => N-Succinyl-2-L-amino-6-oxoheptanedioate. Succinyl-CoA + 2,3,4,5-Tetrahydrodipicolinate + H2O <=> CoA + N-Succinyl-2-L-amino-6-oxoheptanedioate (R04365, EC 2.3.1.117). Catalysed by 2,3,4,5-tetrahydropyridine-2,6-dicarboxylate N-succinyltransferase: dapD (RHO15_02945).
6. N-Succinyl-2-L-amino-6-oxoheptanedioate <=> N-Succinyl-LL-2,6-diaminoheptanedioate. Reaction R04475.
7. N-Succinyl-LL-2,6-diaminoheptanedioate => LL-2,6-Diaminoheptanedioate. N-Succinyl-LL-2,6-diaminoheptanedioate + H2O <=> Succinate + LL-2,6-Diaminoheptanedioate (R02734, EC 3.5.1.18). Catalysed by succinyl-diaminopimelate desuccinylase: dapE (RHO15_07910).
8. LL-2,6-Diaminoheptanedioate <=> meso-2,6-Diaminoheptanedioate (R02735, EC 5.1.1.7). Catalysed by diaminopimelate epimerase: dapF (RHO15_06265).
9. meso-2,6-Diaminoheptanedioate => L-Lysine. meso-2,6-Diaminoheptanedioate <=> L-Lysine + CO2 (R00451, EC 4.1.1.20). Catalysed by diaminopimelate decarboxylase: lysA (RHO15_06260).

Further reactions
* 2-Oxoadipate <=> L-2-Aminoadipate. L-2-Aminoadipate + 2-Oxoglutarate <=> 2-Oxoadipate + L-Glutamate (R01939, EC 2.6.1.39). Catalysed by 2-aminoadipate transaminase: RHO15_10155.
* meso-2,6-Diaminoheptanedioate => UDP-N-acetylmuramoyl-L-alanyl-gamma-D-glutamyl-meso-2,6-diaminopimelate. ATP + UDP-N-acetylmuramoyl-L-alanyl-D-glutamate + meso-2,6-Diaminoheptanedioate <=> ADP + Orthophosphate + UDP-N-acetylmuramoyl-L-alanyl-gamma-D-glutamyl-meso-2,6-diaminopimelate (R02788, EC 6.3.2.13). Catalysed by UDP-N-acetylmuramoyl-L-alanyl-D-glutamate--2,6-diaminopimelate ligase: murE (RHO15_04160).
* UDP-N-acetylmuramoyl-L-alanyl-gamma-D-glutamyl-meso-2,6-diaminopimelate => UDP-N-acetylmuramoyl-L-alanyl-D-glutamyl-6-carboxy-L-lysyl-D-alanyl-D-alanine. ATP + UDP-N-acetylmuramoyl-L-alanyl-gamma-D-glutamyl-meso-2,6-diaminopimelate + D-Alanyl-D-alanine <=> ADP + Orthophosphate + UDP-N-acetylmuramoyl-L-alanyl-D-glutamyl-6-carboxy-L-lysyl-D-alanyl-D-alanine (R04617, EC 6.3.2.10). Catalysed by UDP-N-acetylmuramoyl-tripeptide--D-alanyl-D-alanine ligase: murF (RHO15_04165).
* L-Homoserine <=> L-Aspartate 4-semialdehyde. L-Homoserine + NAD+ <=> L-Aspartate 4-semialdehyde + NADH + H+ (R01773, EC 1.1.1.3). Catalysed by bifunctional aspartokinase / homoserine dehydrogenase 1: thrA.
* L-Homoserine <=> L-Aspartate 4-semialdehyde. L-Homoserine + NADP+ <=> L-Aspartate 4-semialdehyde + NADPH + H+ (R01775, EC 1.1.1.3). Catalysed by bifunctional aspartokinase / homoserine dehydrogenase 1: thrA.

Modules complete in this genome
* Lysine biosynthesis, succinyl-DAP pathway, aspartate => lysine (M00016)
